Fatty acid biosynthesis in Kordia antarctica

Class: Lipid metabolism. Proteins placed by automatic annotation (unreviewed entries).

Member: beta-ketoacyl-[acyl-carrier-protein] synthase III (EC 2.3.1.180). Genes: fabH_3 (IMCC3317_29520, A0A7L4ZLN9), fabH_4 (IMCC3317_41960, A0A7L4ZRG5)
  malonyl-[ACP] + acetyl-CoA + H(+) = 3-oxobutanoyl-[ACP] + CO2 + CoA [RHEA:12080]
Member: 3-oxoacyl-[acyl-carrier-protein] reductase (EC 1.1.1.100). Genes: fabG_1 (IMCC3317_03830, A0A7L4ZEN8)
  a (3R)-hydroxyacyl-[ACP] + NADP(+) = a 3-oxoacyl-[ACP] + NADPH + H(+) [RHEA:17397]
Member: beta-ketoacyl-[acyl-carrier-protein] synthase I (EC 2.3.1.41); beta-ketoacyl-[acyl-carrier-protein] synthase II (EC 2.3.1.179). Genes: fabF_3 (IMCC3317_30100, A0A7L4ZM86)
  a fatty acyl-[ACP] + malonyl-[ACP] + H(+) = a 3-oxoacyl-[ACP] + holo-[ACP] + CO2 [RHEA:22836]
  (9Z)-hexadecenoyl-[ACP] + malonyl-[ACP] + H(+) = 3-oxo-(11Z)-octadecenoyl-[ACP] + holo-[ACP] + CO2 [RHEA:55040]
Other members. Genes: accB (IMCC3317_29510, A0A7L4ZM33), acpP_4 (IMCC3317_30090, A0A7L4ZMG2)
